A KEGG organism pathway
Organism: Euzebyella marina (Prokaryotes > Bacteria > Bacteroidota > Euzebyella)
Genes are placed on KEGG's reference pathway by orthology. The organism may not use every step.

## Genes
- mutS (D1013_17590): DNA mismatch repair protein MutS [K03555]
- D1013_12545: DNA mismatch repair protein MutS [K07456]
- mutL (D1013_14520): DNA mismatch repair endonuclease MutL [K03572]
- D1013_12735: ATP-dependent DNA helicase [K03657; EC 5.6.2.4]
- recJ (D1013_00325): single-stranded-DNA-specific exonuclease RecJ [K07462; EC 3.1.-.-]
- ssb (D1013_19120): single-stranded DNA-binding protein [K03111]
- D1013_19750: single-stranded DNA-binding protein [K03111]
- ssb (D1013_03280): single-stranded DNA-binding protein [K03111]
- ssb (D1013_08845): single-stranded DNA-binding protein [K03111]
- D1013_18410: DNA polymerase III subunit alpha [K02337; EC 2.7.7.7]
- D1013_18580: DNA polymerase III subunit alpha [K02337; EC 2.7.7.7]
- D1013_09345: DNA polymerase III subunit alpha [K02337; EC 2.7.7.7]
- dnaN (D1013_13865): DNA polymerase III subunit beta [K02338; EC 2.7.7.7]
- D1013_07205: DNA polymerase III subunit gamma/tau [K02343; EC 2.7.7.7]
- holA (D1013_12695): DNA polymerase III subunit delta [K02340; EC 2.7.7.7]
- D1013_01090: DNA polymerase III subunit delta' [K02341; EC 2.7.7.7]
- D1013_13835: 3'-5' exonuclease [K02342; EC 2.7.7.7]
- D1013_11180: exonuclease [K02342; EC 2.7.7.7]
- D1013_16830: DNA polymerase III subunit epsilon [K02342; EC 2.7.7.7]
- D1013_08840: hypothetical protein [K02342; EC 2.7.7.7]
- D1013_06700: 3'-5' exonuclease [K02342; EC 2.7.7.7]
- ligA (D1013_11070): NAD-dependent DNA ligase LigA [K01972; EC 6.5.1.2]

This pathway is Mismatch repair - Euzebyella marina.
KEGG pathway emar03430
Class: Genetic Information Processing > Replication and repair

DNA mismatch repair (MMR) is a highly conserved biological pathway that plays a key role in maintaining genomic stability. MMR corrects DNA mismatches generated during DNA replication, thereby preventing mutations from becoming permanent in dividing cells. MMR also suppresses homologous recombination and was recently shown to play a role in DNA damage signaling. Defects in MMR are associated with genome-wide instability, predisposition to certain types of cancer including HNPCC, resistance to certain chemotherapeutic agents, and abnormalities in meiosis and sterility in mammalian systems. The Escherichia coli MMR pathway has been extensively studied and is well characterized. In E. coli, the mismatch-activated MutS-MutL-ATP complex licenses MutH to incise the nearest unmethylated GATC sequence. UvrD and an exonuclease generate a gap. This gap is filled by pol III and DNA ligase. The GATC sites are then methylated by Dam. Several human MMR proteins have been identified based on their homology to E. coli MMR proteins. These include human homologs of MutS and MutL. Although E. coli MutS and MutL proteins are homodimers, human MutS and MutL homologs are heterodimers. The role of hemimethylated dGATC sites as a signal for strand discrimination is not conserved from E. coli to human. Human MMR is presumed to be nick-directed in vivo, and is thought to discriminate daughter and template strands using a strand-specific nick.
